# Other glycan degradation - Shewanella aestuarii
KEGG pathway saes00511
Organism: Shewanella aestuarii (Prokaryotes > Bacteria > other Gammaproteobacteria > Shewanella)
Derived from the reference map by orthology, which does not show that the pathway is active here.
Class: Metabolism > Glycan biosynthesis and metabolism

## Genes
- HBH39_12415: family 20 glycosylhydrolase [K12373; EC 3.2.1.52]
